Target: Pthlh
Organism: Mus musculus (translated from human by orthology)
Identifier: Q924X4

Regulation collected from pathway and interaction resources:
1. Cdk2 (Cyclin-dependent kinase 2) inhibits Pthlh [HPRD, HPRD-phos, PhosphoPoint, PhosphoSite, SIGNOR, iPTMnet, phosphoELM; PMID 10373465, 12504010]
2. Il6 (Interleukin-6) activates Pthlh [HPRD, SPIKE, Wang; PMID 12000745, 16189514]
3. Klk1 (Kallikrein-1) activates (majority of sources) or inhibits Pthlh [HPRD, SIGNOR, Wang; PMID 8683730, 8753751]
4. Klk1b1 (Kallikrein 1-related peptidase b1) activates (majority of sources) or inhibits Pthlh [HPRD, SIGNOR, Wang; PMID 8683730, 8753751]
5. Klk1b11 (Kallikrein 1-related peptidase b11) activates (majority of sources) or inhibits Pthlh [HPRD, SIGNOR, Wang; PMID 8683730, 8753751]
6. Klk1b16 (Kallikrein 1-related peptidase b16) activates (majority of sources) or inhibits Pthlh [HPRD, SIGNOR, Wang; PMID 8683730, 8753751]
7. Klk1b21 (Kallikrein 1-related peptidase b21) activates (majority of sources) or inhibits Pthlh [HPRD, SIGNOR, Wang; PMID 8683730, 8753751]
8. Klk1b22 (Kallikrein 1-related peptidase b22) activates (majority of sources) or inhibits Pthlh [HPRD, SIGNOR, Wang; PMID 8683730, 8753751]
9. Klk1b24 (Kallikrein 1-related peptidase b24) activates (majority of sources) or inhibits Pthlh [HPRD, SIGNOR, Wang; PMID 8683730, 8753751]
10. Klk1b26 (Kallikrein 1-related peptidase b26) activates (majority of sources) or inhibits Pthlh [HPRD, SIGNOR, Wang; PMID 8683730, 8753751]
11. Klk1b27 (Kallikrein 1-related peptidase b27) activates (majority of sources) or inhibits Pthlh [HPRD, SIGNOR, Wang; PMID 8683730, 8753751]
12. Klk1b3 (Kallikrein 1-related peptidase b3) activates (majority of sources) or inhibits Pthlh [HPRD, SIGNOR, Wang; PMID 8683730, 8753751]
13. Klk1b4 (Kallikrein 1-related peptidase-like b4) activates (majority of sources) or inhibits Pthlh [HPRD, SIGNOR, Wang; PMID 8683730, 8753751]
14. Klk1b5 (Kallikrein 1-related peptidase b5) activates (majority of sources) or inhibits Pthlh [HPRD, SIGNOR, Wang; PMID 8683730, 8753751]
15. Klk1b8 (Kallikrein 1-related peptidase b8) activates (majority of sources) or inhibits Pthlh [HPRD, SIGNOR, Wang; PMID 8683730, 8753751]
16. Klk1b9 (Kallikrein 1-related peptidase b9) activates (majority of sources) or inhibits Pthlh [HPRD, SIGNOR, Wang; PMID 8683730, 8753751]
17. Cdk1 (Cyclin-dependent kinase 1) inhibits Pthlh [HPRD, PhosphoSite, SIGNOR, iPTMnet, phosphoELM; PMID 10373465]
18. Signalling regulators without a cited paper, each inhibits Pthlh: Gli3 [Wang]
19. Signalling regulators without a cited paper, each activates Pthlh: Ihh, Ptch1, Sh3bp2, Tgfa, Tgfb2, Tnf [Wang]
20. Ets1 (Protein C-ets-1) induces transcription of Pthlh [ExTRI, NTNU.Curated, RegNetwork, TFactS, TRED, TRRUST, DoRothEA confidence A; PMID 10612419, 11590145, 12628005, 12850290, 15072578, 15889157, 8063775, 8371355, 9030555]
21. Smad3 (SMAD family member 3) induces transcription of Pthlh [ExTRI, NTNU.Curated, RegNetwork, TFactS, TRED, TRRUST, DoRothEA confidence A; PMID 11473361, 11590145, 12628005, 24330518]
22. Gli2 (Transcription activator GLI2) induces transcription of Pthlh [ExTRI, GEREDB, NTNU.Curated; PMID 16885353, 19759178, 21868511]
23. Sp1 induces transcription of Pthlh [DoRothEA-A, ENCODE-distal, ExTRI, HTRI, HTRIdb, RegNetwork, TFactS, TRED, TRRUST, DoRothEA confidence A; PMID 15889157, 8063775, 9030555]
24. Vdr (Vitamin D3 receptor) induces transcription of Pthlh [ExTRI, NTNU.Curated; PMID 16243370, 24777663, 9099905]
25. Creb1 (Cyclic AMP-responsive element-binding protein 1) induces transcription of Pthlh [ExTRI, NTNU.Curated; PMID 17321669]
26. Egr4 (Early growth response protein 4) induces transcription of Pthlh [Pavlidis2021; PMID 25411851]
27. Ets2 (Protein C-ets-2) induces transcription of Pthlh [ExTRI, RegNetwork, TFactS, TRED, DoRothEA confidence A; PMID 12628005]
28. Gli1 (Transcription activator GLI1) induces transcription of Pthlh [ExTRI, NTNU.Curated; PMID 12810168]
29. Jun (Transcription factor Jun) induces transcription of Pthlh [ExTRI, GEREDB, NTNU.Curated; PMID 8427983]
30. Nfkb1 (Nuclear factor NF-kappa-B p105 subunit) induces transcription of Pthlh [ENCODE-distal, ExTRI, NTNU.Curated, RegNetwork, TRED, TRRUST, DoRothEA confidence A; PMID 17554373]
31. Nr3c1 (Glucocorticoid receptor) induces transcription of Pthlh [ExTRI, GEREDB, NTNU.Curated; PMID 9397964]
32. Rel induces transcription of Pthlh [ExTRI, NTNU.Curated; PMID 17554373]
33. Rela (Transcription factor p65) induces transcription of Pthlh [HOCOMOCO, JASPAR, TRRUST, DoRothEA confidence A; PMID 17554373]
34. Smad4 (SMAD family member 4) induces transcription of Pthlh [RegNetwork, TFactS, TRED, DoRothEA confidence A; PMID 11590145]
35. Sox5 induces transcription of Pthlh [ExTRI, GEREDB, NTNU.Curated; PMID 19759178]
36. Sox9 (Transcription factor SOX-9) induces transcription of Pthlh [ExTRI, GEREDB, NTNU.Curated; PMID 19759178]
37. Zeb1 (Zinc finger E-box-binding homeobox 1) induces transcription of Pthlh [ExTRI, NTNU.Curated; PMID 22632166]
38. Binding partners, no direction known: Arrb1 [HPRD, Lit-BM-17, SPIKE; PMID 12220636, 16189514]; Kpnb1 [BioGRID, HINT, HPRD, Lit-BM-17, SPIKE; PMID 11401507, 12504010]